One subsystem of AGORA2 Eggerthella lenta AN51LG, a genome-scale metabolic model of Eggerthella lenta AN51LG, version 2.01: 3 reactions and 6 genes.

1. Guanine Phosphoribosyltransferase, EC 2.4.2.22, 2.4.2.7, 2.4.2.8
   Guanine + 5-Phospho-alpha-D-ribose 1-diphosphate -> GMP + Diphosphate  (cytosol)
   Genes: Eggerthella_lenta_AN51LG.CDS.1274_CDS or Eggerthella_lenta_AN51LG.CDS.1274
   Rhea 25427; KEGG R01229; MetaNetX MNXR100409

2. Hypoxanthine Phosphoribosyltransferase (Hypoxanthine), EC 2.4.2.8
   Hypoxanthine + 5-Phospho-alpha-D-ribose 1-diphosphate -> IMP + Diphosphate  (cytosol)
   Genes: Eggerthella_lenta_AN51LG.CDS.1274 or Eggerthella_lenta_AN51LG.CDS.1274_CDS
   Rhea 17976; KEGG R01132; MetaNetX MNXR100752

3. uracil phosphoribosyltransferase, EC 2.4.2.9
   5-Phospho-alpha-D-ribose 1-diphosphate + uracil -> Diphosphate + UMP  (cytosol)
   Genes: (Eggerthella_lenta_AN51LG.CDS.973 or Eggerthella_lenta_AN51LG.CDS.973_CDS) and (Eggerthella_lenta_AN51LG.CDS.1664_CDS or Eggerthella_lenta_AN51LG.CDS.973_CDS or Eggerthella_lenta_AN51LG.CDS.973 or Eggerthella_lenta_AN51LG.CDS.1664)
   KEGG R00966; MetaNetX MNXR105142

Genes: Eggerthella_lenta_AN51LG.CDS.1274_CDS, Eggerthella_lenta_AN51LG.CDS.1274, Eggerthella_lenta_AN51LG.CDS.973, Eggerthella_lenta_AN51LG.CDS.973_CDS, Eggerthella_lenta_AN51LG.CDS.1664_CDS, Eggerthella_lenta_AN51LG.CDS.1664

Subsystem: Nucleotide salvage pathway